Regulon: ATML1 targets
Species: Arabidopsis thaliana
Database: PlantRegMap
Transcription factor gene: AT4G21750

Targets from ChIP-seq or literature (1):
PDF1
